S-adenosyl-L-methionine biosynthesis in Chryseotalea sanaruensis

Class: Amino-acid biosynthesis. Proteins placed by automatic annotation (unreviewed entries).

Sub-pathway: S-adenosyl-L-methionine from L-methionine
Step 1 of 1: methionine adenosyltransferase (EC 2.5.1.6). Genes: metK (SanaruYs_13840, A0A401U8F4)
  L-methionine + ATP + H2O = S-adenosyl-L-methionine + phosphate + diphosphate [RHEA:21080]
